# DNA damage response > homologous recombination repair (HR) > DNA resection MRE11-RAD50-NBS1 (MRN) complex

Organism: Setaria viridis
Source: MapMan bin assignment (PLAZA 5.0)

DNA damage response > homologous recombination repair (HR) > DNA resection MRE11-RAD50-NBS1 (MRN) complex > component MRE11 (2):
LOC117861402 LOC117863778

DNA damage response > homologous recombination repair (HR) > DNA resection MRE11-RAD50-NBS1 (MRN) complex > component RAD50 (1):
LOC117852007

DNA damage response > homologous recombination repair (HR) > DNA resection MRE11-RAD50-NBS1 (MRN) complex > component NBS1 (1):
- LOC117838720 (nibrin homolog)

Identifier: 14.3.3
Parent bin: DNA damage response > homologous recombination repair (HR)
Child terms with annotated genes: DNA damage response > homologous recombination repair (HR) > DNA resection MRE11-RAD50-NBS1 (MRN) complex > component MRE11 (2); DNA damage response > homologous recombination repair (HR) > DNA resection MRE11-RAD50-NBS1 (MRN) complex > component RAD50 (1); DNA damage response > homologous recombination repair (HR) > DNA resection MRE11-RAD50-NBS1 (MRN) complex > component NBS1 (1)
